Organism: Arabidopsis thaliana
Source: MapMan bin assignment (PLAZA 5.0)

Oxidoreductase acting on CH-OH group of donor (82):
- AT1G60730 (NAD(P)-linked oxidoreductase superfamily protein)
- AT1G60680 (NAD(P)-linked oxidoreductase superfamily protein)
- AT1G30700 (FAD-binding Berberine family protein)
- AT4G20830 (FAD-binding Berberine family protein)
- AT2G29340 (NAD-dependent epimerase/dehydratase family protein)
- AKR4C11 (NAD(P)-linked oxidoreductase superfamily protein)
- ICDH (isocitrate dehydrogenase)
- CAD9 (cinnamyl alcohol dehydrogenase 9)
- AT1G26390 (FAD-binding Berberine family protein)
- ELI3-2 (cinnamyl alcohol dehydrogenase 8)
- AT5G51030 (NAD(P)-binding Rossmann-fold superfamily protein)
- AT1G07440 (NAD(P)-binding Rossmann-fold superfamily protein)
- TRI (tropinone reductase)
- AT1G07450 (NAD(P)-binding Rossmann-fold superfamily protein)
- AT1G30710 (FAD-binding Berberine family protein)
- CAD2 (cinnamyl alcohol dehydrogenase homolog 2)
- AT1G26420 (FAD-binding Berberine family protein)
- AT5G06060 (NAD(P)-binding Rossmann-fold superfamily protein)
- AT2G30670 (NAD(P)-binding Rossmann-fold superfamily protein)
- AT2G29320 (NAD(P)-binding Rossmann-fold superfamily protein)
- AT1G30760 (FAD-binding Berberine family protein)
- cICDH (cytosolic NADP+-dependent isocitrate dehydrogenase)
- AT1G10810 (NAD(P)-linked oxidoreductase superfamily protein)
- AT1G30740 (FAD-binding Berberine family protein)
- AT1G34575 (FAD-binding Berberine family protein)
- AT1G59960 (NAD(P)-linked oxidoreductase superfamily protein)
- ChlAKR (NAD(P)-linked oxidoreductase superfamily protein)
- AT4G20840 (FAD-binding Berberine family protein)
- SDR2 (NAD(P)-binding Rossmann-fold superfamily protein)
- AT1G71170 (6-phosphogluconate dehydrogenase family protein)
- AT3G59710 (NAD(P)-binding Rossmann-fold superfamily protein)
- AT2G29150 (NAD(P)-binding Rossmann-fold superfamily protein)
- AT1G01980 (FAD-binding Berberine family protein)
- SAG13 (senescence-associated gene 13)
- AT1G26410 (FAD-binding Berberine family protein)
- AKR4C10 (NAD(P)-linked oxidoreductase superfamily protein)
- AT1G26400 (FAD-binding Berberine family protein)
- AT1G11770 (FAD-binding Berberine family protein)
- AT5G62420 (NAD(P)-linked oxidoreductase superfamily protein)
- AT2G29300 (NAD(P)-binding Rossmann-fold superfamily protein)
- ATB2 (NAD(P)-linked oxidoreductase superfamily protein)
- AT5G44410 (FAD-binding Berberine family protein)
- AT5G01670 (NAD(P)-linked oxidoreductase superfamily protein)
- AT1G18270 (ketose-bisphosphate aldolase class-II family protein)
- CAD1
- AT1G30730 (FAD-binding Berberine family protein)
- IDH-IV (isocitrate dehydrogenase IV)
- GPDHp (NAD-dependent glycerol-3-phosphate dehydrogenase family protein)
- AT1G26380 (FAD-binding Berberine family protein)
- AT5G61830 (NAD(P)-binding Rossmann-fold superfamily protein)
- AT2G33630 (NAD(P)-binding Rossmann-fold superfamily protein)
- ELI3-1 (cinnamyl alcohol dehydrogenase 7)
- AT5G44390 (FAD-binding Berberine family protein)
- FLDH (NAD(P)-binding Rossmann-fold superfamily protein)
- AT4G20800 (FAD-binding Berberine family protein)
- AT5G44400 (FAD-binding Berberine family protein)
- AT1G30720 (FAD-binding Berberine family protein)
- AT2G29260 (NAD(P)-binding Rossmann-fold superfamily protein)
- AT5G14590 (Isocitrate/isopropylmalate dehydrogenase family protein)
- AT4G20860 (FAD-binding Berberine family protein)
- AT5G44380 (FAD-binding Berberine family protein)
- AT2G29290 (NAD(P)-binding Rossmann-fold superfamily protein)
- AT2G34810 (FAD-binding Berberine family protein)
- CAD6 (cinnamyl alcohol dehydrogenase 6)
- CAD3 (cinnamyl alcohol dehydrogenase homolog 3)
- AT5G44440 (FAD-binding Berberine family protein)
- AT1G60690 (NAD(P)-linked oxidoreductase superfamily protein)
- SDR1 (NAD(P)-binding Rossmann-fold superfamily protein)
- AT2G29360 (NAD(P)-binding Rossmann-fold superfamily protein)
- AT1G01800 (NAD(P)-binding Rossmann-fold superfamily protein)
- AT4G29120 (6-phosphogluconate dehydrogenase family protein)
- AKR4C8 (NAD(P)-linked oxidoreductase superfamily protein)
- AT1G59950 (NAD(P)-linked oxidoreductase superfamily protein)
- AT5G44360 (FAD-binding Berberine family protein)
- AT4G20820 (FAD-binding Berberine family protein)
- AT1G71180 (6-phosphogluconate dehydrogenase family protein)
- HAOX1 (Aldolase-type TIM barrel family protein)
- AT2G29370 (NAD(P)-binding Rossmann-fold superfamily protein)
- MEE23 (FAD-binding Berberine family protein)
- AT1G60750 (NAD(P)-linked oxidoreductase superfamily protein)
- HAOX2 (Aldolase-type TIM barrel family protein)
- AT2G29310 (NAD(P)-binding Rossmann-fold superfamily protein)

Oxidoreductase acting on diphenol or related substance as donor (35):
- LAC8 (laccase 8)
- SKS6 (SKU5-similar 6)
- SKS1 (SKU5 similar 1)
- sks15 (SKU5 similar 15)
- LAC13 (laccase 13)
- LAC12 (laccase 12)
- LAC5 (laccase 5)
- SKS2 (SKU5 similar 2)
- LPR1 (Cupredoxin superfamily protein)
- sks5 (SKU5 similar 5)
- sks17 (SKU5 similar 17)
- LAC7 (laccase 7)
- LAC14 (laccase 14)
- sks8 (SKU5 similar 8)
- AT5G21105 (Plant L-ascorbate oxidase)
- sks9 (SKU5 similar 9)
- sks4 (SKU5 similar 4)
- sks11 (SKU5 similar 11)
- sks10 (SKU5 similar 10)
- LAC3 (laccase 3)
- sks7 (SKU5 similar 7)
- LAC6 (laccase 6)
- sks3 (SKU5 similar 3)
- AT4G39830 (Cupredoxin superfamily protein)
- AT5G01050 (Laccase/Diphenol oxidase family protein)
- LAC11 (laccase 11)
- sks12 (SKU5 similar 12)
- sks13 (SKU5 similar 13)
- SKU5 (Cupredoxin superfamily protein)
- sks14 (SKU5 similar 14)
- LAC1 (laccase 1)
- sks18 (SKU5 similar 18)
- TT10 (Laccase/Diphenol oxidase family protein)
- sks16 (SKU5 similar 16)
- AT5G21100 (Plant L-ascorbate oxidase)

Oxidoreductase acting on single donor with incorporation of molecular oxygen (2):
- LOX1 (lipoxygenase 1)
- LOX5 (PLAT/LH2 domain-containing lipoxygenase family protein)

Oxidoreductase acting on paired donor with incorporation or reduction of molecular oxygen (228):
CYP702A5 AT1G49390 CYP71B11 CYP705A20 CYP706A1 AT4G16765 CYP705A3 CYP72A9 CYP71A13 CYP76C5 AT5G20400 CYP724A1 AT1G17010 AT1G78550 AT5G43440 2A6 PAD3 AT4G23340 CYP71A21 CYP71B10 CYP71B7 AT1G04350 CYP81D7 AT3G19000 AT3G61400
AT3G47190 CYP705A30 CYP705A18 CYP78A8 CYP706A2 CYP705A28 CYP71B20 CYP71B29 CYP704A1 CYP81G1 CYP81K1 CYP709B3 CYP722A1 CYP71A24 CYP71B16 AT5G05600 CYP708A1 AT1G52800 CYP96A1 CYP82G1 AT2G12190 CYP71A19 CYP71B23 CYP71B19 AT4G22870
CYP72A15 CYP71B14 CYP71A22 CYP82C3 CYP78A6 CYP76C7 CYP705A27 CYP96A2 CYP71A20 CYP87A2 CYP94D1 CYP89A3 AT4G16330 DIN11 CYP71B35 CYP71B21 SRG1 CYP706A5 CYP81D8 CYP705A25 CYP81D3 AT5G59530 CYP82C4 CYP705A15 CYP705A2
CYP82C2 CYP71A16 AT5G36130 CYP712A1 CYP71B26 CYP71A18 CYP71A12 AT1G06650 GA2OX8 CYP705A12 CYP71B6 CYP71B38 CYP89A7 CYP76G1 CYP89A6 AT3G11180 CYP705A5 CYP86C2 CYP71B24 CYP96A10 AT5G43450 CYP735A2 CYP96A9 CYP71B8 CYP705A8
AT4G25300 CYP71B37 CYP704A2 AT1G06645 CYP81D5 CYP71B9 KUOX1 AT5G54000 CYP71B13 CYP71B17 CYP96A5 CYP705A1 JRG21 AT1G06640 AT3G49630 CYP71A27 CYP76C6 AT3G46490 CYP96A3 AT1G28030 CYP705A33 CYP71A25 CYP72A8 CYP81D2 CYP705A13
CYP78A5 CYP71B30P CYP706A3 CYP72A11 CYP78A9 CYP702A8 AT1G06620 CYP96A12 CYP705A19 CYP708A3 CYP96A11 CYP702A6 CYP78A7 CYP71B22 AT3G46480 CYP96A13 CYP709B2 CYP705A23 AT1G52820 CYP71B12 CYP709B1 CYP77B1 CYP78A10 CYP71B32 CYP72A7
CYP705A9 AT3G50210 CYP705A22 CYP81D1 CYP708A2 CYP86C3 AT2G44800 AT1G03400 AT5G12270 CYP79C1 AT1G73340 AT1G66540 CYP79C2 CYP72A14 CYP71B5 AT2G38240 CYP705A24 CYP96A8 CYP71A15 CYP72A13 CYP71A23 CYP72A10 CYP81D11 CYP71B34 CYP702A3
CYP71B25 CYP76C4 CYP89A2 CYP76C2 CYP81D6 AT3G60290 CYP706A4 AT1G35190 GA2OX7 AT5G20550 CYP76C3 AT4G25310 CYP71A26 AT3G19010 CYP76C1 CYP702A1 CYP735A1 CYP71B31 CYP705A32 CYP71B28 AT3G46500 CYP721A1 CYP96A4 CYP71B36 CYP718
CYP716A1 AT5G58660 CYP94D2 CYP706A6 CYP705A4 CYP712A2 AT5G51310 CYP86C1 CYP71A14 AT3G32047 CYP81D4 CYP81K2 CYP71B3 CYP705A6 CYP89A5 CYP86C4 CYP705A21 DWF4 AT1G04380 CYP715A1 CYP81H1 CYP82F1 AT5G59540 CYP79A4P CYP71B2
CYP71B4 CYP706A7 CYP702A2

Oxidoreductase oxidizing metal ion (1):
AT3G61010

Oxidoreductase acting on CH or CH2 group (1):
- FDH (formate dehydrogenase)

Oxidoreductase acting on iron-sulfur protein as donor (2):
RFNR1 RFNR2

Oxidoreductase acting on aldehyde or oxo group of donor (5):
ALDH22A1, ALDH3H1, ALDH3F1, AT5G34780, ALDH3I1

Oxidoreductase acting on CH-CH group of donor (31):
AT5G61510 AT1G19540 AT4G34540 OPR2 AT5G37940 AT1G17990 AT3G03080 AOR AT5G16010 PRR2 HEMG2 AT5G37980 AT1G75280 AT1G75290 AT3G56460 AT3G59845 OPR1 NQR AER AT5G16980 AT5G17000 AT5G16990 PRR1 AT5G38000 AT1G75300
AT4G39230 AT1G09400 AT1G18020 AT1G26320 AT4G21580 AT5G16960

Oxidoreductase acting on CH-NH2 group of donor (2):
AT2G42490, PPOX

Oxidoreductase acting on NADH or NADPH (1):
- AT5G20080 (FAD/NAD(P)-binding oxidoreductase)

Oxidoreductase acting on sulfur group of donor (1):
SRX

MapMan bin: Enzyme classification > EC_1 oxidoreductases
Identifier: 50.1
Parent bin: Enzyme classification
Child terms with annotated genes: Enzyme classification > EC_1 oxidoreductases > EC_1.1 oxidoreductase acting on CH-OH group of donor (82); Enzyme classification > EC_1 oxidoreductases > EC_1.10 oxidoreductase acting on diphenol or related substance as donor (35); Enzyme classification > EC_1 oxidoreductases > EC_1.13 oxidoreductase acting on single donor with incorporation of molecular oxygen (oxygenase) (2); Enzyme classification > EC_1 oxidoreductases > EC_1.14 oxidoreductase acting on paired donor with incorporation or reduction of molecular oxygen (228); Enzyme classification > EC_1 oxidoreductases > EC_1.16 oxidoreductase oxidizing metal ion (1); Enzyme classification > EC_1 oxidoreductases > EC_1.17 oxidoreductase acting on CH or CH2 group (1); Enzyme classification > EC_1 oxidoreductases > EC_1.18 oxidoreductase acting on iron-sulfur protein as donor (2); Enzyme classification > EC_1 oxidoreductases > EC_1.2 oxidoreductase acting on aldehyde or oxo group of donor (5); Enzyme classification > EC_1 oxidoreductases > EC_1.3 oxidoreductase acting on CH-CH group of donor (31); Enzyme classification > EC_1 oxidoreductases > EC_1.4 oxidoreductase acting on CH-NH2 group of donor (2); Enzyme classification > EC_1 oxidoreductases > EC_1.6 oxidoreductase acting on NADH or NADPH (1); Enzyme classification > EC_1 oxidoreductases > EC_1.8 oxidoreductase acting on sulfur group of donor (1)
